L-phenylalanine biosynthesis in Halorhabdus tiamatea SARL4B

Class: Amino-acid biosynthesis. Proteins placed by automatic annotation (unreviewed entries).

Other members. Genes: HTIA_1164 (S6CTU7)
